Protoheme biosynthesis in Shinella zoogloeoides

Class: Porphyrin-containing compound metabolism. Proteins placed by automatic annotation (unreviewed entries).

Sub-pathway: protoheme from protoporphyrin-IX
Step 1 of 1: protoporphyrin ferrochelatase (EC 4.98.1.1); coproporphyrin ferrochelatase (EC 4.99.1.9). Genes: hemH (GR156_06055, A0A6N8TF94)
  heme b + 2 H(+) = protoporphyrin IX + Fe(2+) [RHEA:22584]
  Fe-coproporphyrin III + 2 H(+) = coproporphyrin III + Fe(2+) [RHEA:49572]
